# Glycine, serine and threonine metabolism - Pseudomonas umsongensis
KEGG pathway pum00260
Organism: Pseudomonas umsongensis (Prokaryotes > Bacteria > other Gammaproteobacteria > Pseudomonas)
Derived from the reference map by orthology, which does not show that the pathway is active here.
Only part of this genome's gene assignments is listed here.
Class: Metabolism > Amino acid metabolism

[Betaine degradation, bacteria, betaine => pyruvate (module M00975, complete in this genome)]
Step 1: Betaine => N,N-Dimethylglycine. Betaine + NADH + H+ + Oxygen <=> N,N-Dimethylglycine + NAD+ + Formaldehyde + H2O (R13016, EC 1.14.13.251). Catalysed by glycine betaine monooxygenase A: gbcA (HGP31_28870); glycine betaine monooxygenase B: gbcB (HGP31_28865).
Step 2: N,N-Dimethylglycine => Sarcosine. N,N-Dimethylglycine + 2 Oxidized ferredoxin + H2O <=> Sarcosine + Formaldehyde + 2 Reduced ferredoxin + 2 H+ (R13028, EC 1.5.7.3). Catalysed by N,N-dimethylglycine/sarcosine dehydrogenase: dgcA (HGP31_28895); N,N-dimethylglycine/sarcosine dehydrogenase ferredoxin subunit: dgcB (HGP31_28890).
Step 3: Sarcosine => Glycine. Sarcosine + H2O + Oxygen <=> Glycine + Formaldehyde + Hydrogen peroxide (R00610, EC 1.5.3.1). Catalysed by sarcosine oxidase: solA (HGP31_08390); sarcosine oxidase, subunit alpha: HGP31_13375, HGP31_28830; sarcosine oxidase, subunit beta: HGP31_13385, HGP31_28840; sarcosine oxidase, subunit delta: HGP31_13380, HGP31_28835; sarcosine oxidase, subunit gamma: HGP31_13370, soxG (HGP31_28825). Alternatively: Sarcosine + Tetrahydrofolate + Oxygen <=> Glycine + 5,10-Methylenetetrahydrofolate + Hydrogen peroxide (R12967, EC 1.5.3.24). Catalysed by sarcosine oxidase, subunit alpha: HGP31_13375, HGP31_28830; sarcosine oxidase, subunit beta: HGP31_13385, HGP31_28840; sarcosine oxidase, subunit delta: HGP31_13380, HGP31_28835; sarcosine oxidase, subunit gamma: HGP31_13370, soxG. Alternatively: Sarcosine + 2 Oxidized ferredoxin + H2O <=> Glycine + Formaldehyde + 2 Reduced ferredoxin + 2 H+ (R13029, EC 1.5.7.3). Catalysed by N,N-dimethylglycine/sarcosine dehydrogenase: dgcA; N,N-dimethylglycine/sarcosine dehydrogenase ferredoxin subunit: dgcB.
Step 4: Glycine <=> L-Serine. 5,10-Methylenetetrahydrofolate + Glycine + H2O <=> Tetrahydrofolate + L-Serine (R00945, EC 2.1.2.1). Catalysed by glycine hydroxymethyltransferase: HGP31_20035, HGP31_27105, HGP31_28845.
Step 5: L-Serine => Pyruvate. L-Serine <=> Pyruvate + Ammonia (R00220, EC 4.3.1.17, 4.3.1.19). Catalysed by L-serine dehydratase: HGP31_04765, HGP31_12500, HGP31_24855, HGP31_28970; threonine dehydratase: ilvA (HGP31_15080), HGP31_15705, eutB (HGP31_27410), ilvA (HGP31_29680).

[Threonine biosynthesis, aspartate => homoserine => threonine (module M00018, complete in this genome)]
Step 1: L-Aspartate => 4-Phospho-L-aspartate. ATP + L-Aspartate <=> ADP + 4-Phospho-L-aspartate (R00480, EC 2.7.2.4). Catalysed by aspartate kinase: HGP31_24675.
Step 2: 4-Phospho-L-aspartate => L-Aspartate 4-semialdehyde. L-Aspartate 4-semialdehyde + Orthophosphate + NADP+ <=> 4-Phospho-L-aspartate + NADPH + H+ (R02291, EC 1.2.1.11). Catalysed by aspartate-semialdehyde dehydrogenase: asd (HGP31_21595).
Step 3: L-Aspartate 4-semialdehyde <=> L-Homoserine. L-Homoserine + NAD+ <=> L-Aspartate 4-semialdehyde + NADH + H+ (R01773, EC 1.1.1.3). Catalysed by homoserine dehydrogenase: HGP31_05585. Alternatively: L-Homoserine + NADP+ <=> L-Aspartate 4-semialdehyde + NADPH + H+ (R01775, EC 1.1.1.3). Catalysed by homoserine dehydrogenase: HGP31_05585.
Step 4: L-Homoserine => O-Phospho-L-homoserine. ATP + L-Homoserine <=> ADP + O-Phospho-L-homoserine (R01771, EC 2.7.1.39). Catalysed by phosphoserine / homoserine phosphotransferase: thrH (HGP31_22900); homoserine kinase type II: HGP31_00880.
Step 5: O-Phospho-L-homoserine => L-Threonine. O-Phospho-L-homoserine + H2O <=> L-Threonine + Orthophosphate (R01466, EC 4.2.3.1). Catalysed by threonine synthase: HGP31_05590.

[Serine biosynthesis, glycerate-3P => serine (module M00020, complete in this genome)]
Step 1: 3-Phospho-D-glycerate <=> 3-Phosphonooxypyruvate. 3-Phospho-D-glycerate + NAD+ <=> 3-Phosphonooxypyruvate + NADH + H+ (R01513, EC 1.1.1.95). Catalysed by D-3-phosphoglycerate dehydrogenase / 2-oxoglutarate reductase: serA (HGP31_29710).
Step 2: 3-Phosphonooxypyruvate <=> O-Phospho-L-serine. O-Phospho-L-serine + 2-Oxoglutarate <=> 3-Phosphonooxypyruvate + L-Glutamate (R04173, EC 2.6.1.52). Catalysed by phosphoserine aminotransferase: serC (HGP31_08890).
Step 3: O-Phospho-L-serine => L-Serine. O-Phospho-L-serine + H2O <=> L-Serine + Orthophosphate (R00582, EC 3.1.3.3). Catalysed by phosphoserine phosphatase: serB (HGP31_02785); phosphoserine / homoserine phosphotransferase: thrH.

[Betaine biosynthesis, choline => betaine (module M00555, complete in this genome)]
Step 1: Choline => Betaine aldehyde. Choline + Acceptor <=> Betaine aldehyde + Reduced acceptor (R01025, EC 1.1.99.1). Catalysed by choline dehydrogenase: betA (HGP31_19995), betA (HGP31_29005).
Step 2: Betaine aldehyde => Betaine. Betaine aldehyde + NAD+ + H2O <=> Betaine + NADH + 2 H+ (R02565, EC 1.2.1.8). Catalysed by betaine-aldehyde dehydrogenase: HGP31_25205, betB (HGP31_29000). Alternatively: Betaine aldehyde + NADP+ + H2O <=> Betaine + NADPH + 2 H+ (R02566, EC 1.2.1.8). Catalysed by betaine-aldehyde dehydrogenase: HGP31_25205, betB.

[Glycine cleavage system (module M00621, complete in this genome)]
Step 1: Glycine + Lipoylprotein <=> [Protein]-S8-aminomethyldihydrolipoyllysine + CO2 (R03425, EC 1.4.4.2). Catalysed by glycine cleavage system P protein (glycine dehydrogenase): gcvP (HGP31_20030), gcvP (HGP31_24850), HGP31_29905; glycine cleavage system P protein (glycine dehydrogenase) subunit 1: HGP31_15305; glycine cleavage system P protein (glycine dehydrogenase) subunit 2: HGP31_15310.
Step 2: [Protein]-S8-aminomethyldihydrolipoyllysine + Tetrahydrofolate <=> Dihydrolipoylprotein + 5,10-Methylenetetrahydrofolate + Ammonia (R04125, EC 2.1.2.10). Catalysed by glycine cleavage system T protein (aminomethyltransferase): gcvT (HGP31_24860), gcvT (HGP31_29915).
Step 3: Dihydrolipoylprotein => Lipoylprotein. Dihydrolipoylprotein + NAD+ <=> Lipoylprotein + NADH + H+ (R03815, EC 1.8.1.4). Catalysed by dihydrolipoyl dehydrogenase: lpdA (HGP31_00470), lpdA (HGP31_08610), lpdA (HGP31_14020).
Step 4: From the substrate of step 2: Glycine + Tetrahydrofolate => Ammonia + 5,10-Methylenetetrahydrofolate. Glycine + Tetrahydrofolate + NAD+ <=> 5,10-Methylenetetrahydrofolate + Ammonia + CO2 + NADH + H+ (R01221, EC 1.4.1.27). Catalysed by glycine cleavage system P protein (glycine dehydrogenase): gcvP, HGP31_29905; glycine cleavage system P protein (glycine dehydrogenase) subunit 1: HGP31_15305; glycine cleavage system P protein (glycine dehydrogenase) subunit 2: HGP31_15310; dihydrolipoyl dehydrogenase: lpdA; glycine cleavage system T protein (aminomethyltransferase): gcvT; glycine cleavage system H protein: gcvH (HGP31_20025), gcvH (HGP31_24845), gcvH (HGP31_29910).

[Ectoine degradation, ectoine => aspartate (module M00919, complete in this genome)]
Step 1: Ectoine => N(alpha)-Acetyl-L-2,4-diaminobutyrate. Ectoine + H2O <=> N(alpha)-Acetyl-L-2,4-diaminobutyrate (R09800, EC 3.5.4.44). Catalysed by ectoine hydrolase: doeA (HGP31_27400).
Step 2: N(alpha)-Acetyl-L-2,4-diaminobutyrate => L-2,4-Diaminobutanoate. N(alpha)-Acetyl-L-2,4-diaminobutyrate + H2O <=> L-2,4-Diaminobutanoate + Acetate (R09801, EC 3.5.1.125). Catalysed by N2-acetyl-L-2,4-diaminobutanoate deacetylase: doeB (HGP31_27395).
Step 3: L-2,4-Diaminobutanoate => L-Aspartate 4-semialdehyde. L-Glutamate + L-Aspartate 4-semialdehyde <=> 2-Oxoglutarate + L-2,4-Diaminobutanoate (R06977, EC 2.6.1.76). Catalysed by diaminobutyrate-2-oxoglutarate transaminase: HGP31_22425; L-2,4-diaminobutyrate transaminase: HGP31_27380.
Step 4: L-Aspartate 4-semialdehyde => L-Aspartate. Reaction R09805.

[Cysteine biosynthesis, homocysteine + serine => cysteine (module M00338, complete in this genome)]
Step 1: L-Serine + L-Homocysteine => L-Cystathionine. L-Serine + L-Homocysteine <=> L-Cystathionine + H2O (R01290, EC 4.2.1.22). Catalysed by cystathionine beta-synthase: HGP31_18075.
Step 2: L-Cystathionine <=> L-Cysteine. L-Cystathionine + H2O <=> L-Cysteine + Ammonia + 2-Oxobutanoate (R01001, EC 4.4.1.1). Catalysed by cystathionine gamma-lyase: HGP31_18080.

[Further reactions]
5-Hydroxyectoine <=> (2S,3S)-2-Acetamido-3-hydroxy-4-aminobutyrate. 5-Hydroxyectoine + H2O <=> (2S,3S)-2-Acetamido-3-hydroxy-4-aminobutyrate (R13638, EC 3.5.4.44). Catalysed by ectoine hydrolase: doeA.
(2S,3S)-2-Acetamido-3-hydroxy-4-aminobutyrate => 4-Amino-L-allothreonine. (2S,3S)-2-Acetamido-3-hydroxy-4-aminobutyrate + H2O <=> 4-Amino-L-allothreonine + Acetate (R13639, EC 3.5.1.125). Catalysed by N2-acetyl-L-2,4-diaminobutanoate deacetylase: doeB.
L-Threonine <=> Glycine. L-Threonine <=> Glycine + Acetaldehyde (R00751, EC 4.1.2.48). Catalysed by threonine aldolase: ltaE (HGP31_24685), HGP31_28855.
Aminoacetone => Methylglyoxal. Aminoacetone + H2O + Oxygen <=> Methylglyoxal + Ammonia + Hydrogen peroxide (R02529, EC 1.4.3.21, 1.4.3.4). Catalysed by monoamine oxidase: HGP31_29195; primary-amine oxidase: HGP31_15280, tynA (HGP31_21885).
Creatine => Sarcosine. Creatine + H2O <=> Sarcosine + Urea (R01566, EC 3.5.3.3). Catalysed by creatinase: HGP31_12510.
Glycine <=> L-Allothreonine. L-Allothreonine <=> Glycine + Acetaldehyde (R06171, EC 4.1.2.48). Catalysed by threonine aldolase: ltaE, HGP31_28855.
L-Allothreonine => L-2-Amino-3-oxobutanoic acid. L-Allothreonine + NADP+ <=> L-2-Amino-3-oxobutanoic acid + NADPH + H+ (R10851, EC 1.1.1.381). Catalysed by 3-hydroxy acid dehydrogenase / malonic semialdehyde reductase: HGP31_03050.
L-Threonine => 2-Oxobutanoate. L-Threonine <=> 2-Oxobutanoate + Ammonia (R00996, EC 4.3.1.19). Catalysed by threonine dehydratase: ilvA, HGP31_15705, eutB.
L-Serine => L-Cysteine. L-Serine + Hydrogen sulfide <=> L-Cysteine + H2O (R00891, EC 4.2.1.22). Catalysed by cystathionine beta-synthase: HGP31_18075.
L-Serine => Phosphatidylserine. CDP-diacylglycerol + L-Serine <=> CMP + Phosphatidylserine (R01800, EC 2.7.8.8). Catalysed by CDP-diacylglycerol---serine O-phosphatidyltransferase: pssA (HGP31_14855); CDP-diacylglycerol---serine O-phosphatidyltransferase: pssA (HGP31_26600).
L-Serine => L-Tryptophan. L-Serine + Indoleglycerol phosphate <=> L-Tryptophan + D-Glyceraldehyde 3-phosphate + H2O (R02722, EC 4.2.1.20). Catalysed by tryptophan synthase alpha chain: HGP31_01080; tryptophan synthase beta chain: trpB (HGP31_01075).
D-Glycerate <=> Hydroxypyruvate. D-Glycerate + NAD+ <=> Hydroxypyruvate + NADH + H+ (R01388, EC 1.1.1.29, 1.1.1.81). Catalysed by glycerate dehydrogenase: HGP31_26255; glyoxylate/hydroxypyruvate/2-ketogluconate reductase: HGP31_04810.
D-Glycerate <=> Hydroxypyruvate. D-Glycerate + NADP+ <=> Hydroxypyruvate + NADPH + H+ (R01392, EC 1.1.1.79, 1.1.1.81). Catalysed by glyoxylate/hydroxypyruvate/2-ketogluconate reductase: HGP31_04810.
D-Glycerate => 2-Phospho-D-glycerate. D-Glycerate + ATP <=> 2-Phospho-D-glycerate + ADP (R08572, EC 2.7.1.165). Catalysed by glycerate 2-kinase: HGP31_16610; glycerate 2-kinase: HGP31_08500.
2-Phospho-D-glycerate <=> 3-Phospho-D-glycerate (R01518, EC 5.4.2.12). Catalysed by 2,3-bisphosphoglycerate-independent phosphoglycerate mutase: HGP31_01940.

[Modules complete in this genome]
Serine biosynthesis, glycerate-3P => serine (M00020)
Cysteine biosynthesis, homocysteine + serine => cysteine (M00338)
Threonine biosynthesis, aspartate => homoserine => threonine (M00018)
Betaine biosynthesis, choline => betaine (M00555)
Glycine cleavage system (M00621)
Betaine degradation, bacteria, betaine => pyruvate (M00975)
Ectoine degradation, ectoine => aspartate (M00919)
